# Fructose and mannose metabolism - Allomuricauda ruestringensis
KEGG pathway mrs00051
Organism: Allomuricauda ruestringensis (Prokaryotes > Bacteria > Bacteroidota > Flagellimonas)
Derived from the reference map by orthology, which does not show that the pathway is active here.
Class: Metabolism > Carbohydrate metabolism

GDP-Man biosynthesis, Fru-6P => GDP-Man (module M01000, complete in this genome):
1) D-Fructose 6-phosphate <=> D-Mannose 6-phosphate. D-Mannose 6-phosphate <=> D-Fructose 6-phosphate (R00772, EC 5.3.1.8). Catalysed by mannose-6-phosphate isomerase: Murru_2178.
2) D-Mannose 6-phosphate <=> D-Mannose 1-phosphate (R01818, EC 5.4.2.8). Catalysed by phosphomannomutase: Murru_3165.
3) D-Mannose 1-phosphate => GDP-mannose. GTP + D-Mannose 1-phosphate <=> Diphosphate + GDP-mannose (R00885, EC 2.7.7.13). Catalysed by mannose-1-phosphate guanylyltransferase: Murru_0729.

Further reactions:
  D-Fructose => D-Fructose 6-phosphate. ATP + D-Fructose <=> ADP + D-Fructose 6-phosphate (R00760, EC 2.7.1.4). Catalysed by fructokinase: Murru_1172.
  D-Fructose 6-phosphate => D-Fructose 1,6-bisphosphate. ATP + D-Fructose 6-phosphate <=> ADP + D-Fructose 1,6-bisphosphate (R00756, EC 2.7.1.11). Catalysed by 6-phosphofructokinase 1: Murru_1791, Murru_2294.
  D-Fructose 1,6-bisphosphate => D-Fructose 6-phosphate. D-Fructose 1,6-bisphosphate + H2O <=> D-Fructose 6-phosphate + Orthophosphate (R00762, EC 3.1.3.11). Catalysed by fructose-1,6-bisphosphatase I: Murru_1651.
  D-Fructose 1,6-bisphosphate <=> D-Glyceraldehyde 3-phosphate. D-Fructose 1,6-bisphosphate <=> Glycerone phosphate + D-Glyceraldehyde 3-phosphate (R01068, EC 4.1.2.13). Catalysed by fructose-bisphosphate aldolase, class II: Murru_2040.
  D-Glyceraldehyde 3-phosphate <=> Glycerone phosphate (R01015, EC 5.3.1.1). Catalysed by triosephosphate isomerase (TIM): Murru_0470.
  D-Fructose 1-phosphate <=> Glycerone phosphate + D-Glyceraldehyde (R02568, EC 4.1.2.13). Catalysed by fructose-bisphosphate aldolase, class II: Murru_2040.
  Fructan => D-Fructose. Fructan(n+1) + H2O <=> D-Fructose + Fructan(n) (R00879, EC 3.2.1.80). Catalysed by fructan beta-fructosidase: Murru_0913.
  alpha-D-Glucose <=> D-Fructose (R00878, EC 5.3.1.5). Catalysed by xylose isomerase: Murru_1606.
  D-Allose 6-phosphate <=> D-Allulose 6-phosphate (R09030, EC 5.3.1.6). Catalysed by ribose 5-phosphate isomerase B: Murru_1314.
  D-Mannitol 1-phosphate <=> Mannitol. D-Mannitol 1-phosphate + H2O <=> Mannitol + Orthophosphate (R02167, EC 3.1.3.22). Catalysed by mannitol-1-/sugar-/sorbitol-6-/2-deoxyglucose-6-phosphatase: Murru_2592.

Modules complete in this genome:
  GDP-Man biosynthesis, Fru-6P => GDP-Man (M01000)
